Fatty acid degradation - Blautia producta DSM 935
KEGG pathway bcoc00071
Organism: Blautia producta DSM 935 (Prokaryotes > Bacteria > Clostridia > Blautia)
Genes are placed on KEGG's reference pathway by orthology. The organism may not use every step.
Class: Metabolism > Lipid metabolism

## Reactions
  Hexanoyl-CoA => trans-Hex-2-enoyl-CoA. Hexanoyl-CoA + FAD <=> trans-Hex-2-enoyl-CoA + FADH2 (R04751, EC 1.3.8.1). Catalysed by butyryl-CoA dehydrogenase: bcd (BLCOC_54050).
  3-Oxohexanoyl-CoA <=> Butanoyl-CoA + Acetyl-CoA. Acetyl-CoA + Butanoyl-CoA <=> CoA + 3-Oxohexanoyl-CoA (R01177, EC 2.3.1.9). Catalysed by acetyl-CoA C-acetyltransferase: BLCOC_53760, thlA (BLCOC_54080).
  Butanoyl-CoA => Crotonoyl-CoA. Butanoyl-CoA + FAD <=> FADH2 + Crotonoyl-CoA (R01175, EC 1.3.8.1). Catalysed by butyryl-CoA dehydrogenase: bcd.
  Acetoacetyl-CoA <=> Acetyl-CoA. 2 Acetyl-CoA <=> CoA + Acetoacetyl-CoA (R00238, EC 2.3.1.9). Catalysed by acetyl-CoA C-acetyltransferase: BLCOC_53760, thlA.
  Hexadecanoic acid <=> Palmitoyl-CoA. ATP + Hexadecanoic acid + CoA <=> AMP + Palmitoyl-CoA + Diphosphate (R01280, EC 6.2.1.3). Catalysed by long-chain-fatty-acid---CoA ligase: lcfB (BLCOC_14620).
  Primary alcohol <=> Aldehyde. Primary alcohol + NAD+ <=> Aldehyde + NADH + H+ (R00623, EC 1.1.1.1). Catalysed by acetaldehyde dehydrogenase / alcohol dehydrogenase: adhE_4 (BLCOC_47800).
  Aldehyde <=> Fatty acid. Aldehyde + NAD+ + H2O <=> Fatty acid + NADH + H+ (R00631, EC 1.2.1.3). Catalysed by aldehyde dehydrogenase (NAD+): aldH1 (BLCOC_23940).

## Modules complete in this genome
  beta-Oxidation, acyl-CoA synthesis (M00086)
